Organism: Gottschalkia acidurici 9a. Proteins placed by automatic annotation (unreviewed entries).

Member: cysteine desulfurase (EC 2.8.1.7). Genes: iscS2 (Curi_c13300, K0B121)
  (sulfur carrier)-H + L-cysteine = (sulfur carrier)-SH + L-alanine [RHEA:43892]

Pathway: iron-sulfur cluster biosynthesis (cofactor biosynthesis) in Gottschalkia acidurici 9a.
